A KEGG organism pathway
Organism: Varibaculum cambriense (Prokaryotes > Bacteria > Actinomycetota > Varibaculum)
The steps and any description are KEGG's general ones. This genome's genes are matched to them by orthology.

Reaction sequence 1 (genes listed for only part of it):
1) D-Glucose 1-phosphate => dTDP-glucose. dTTP + D-Glucose 1-phosphate <=> Diphosphate + dTDP-glucose (R02328, EC 2.7.7.24). Catalysed by glucose-1-phosphate thymidylyltransferase: rfbA (CYK25_002240).
2) dTDP-glucose => dTDP-4-oxo-6-deoxy-D-glucose. dTDP-glucose <=> dTDP-4-oxo-6-deoxy-D-glucose + H2O (R06513, EC 4.2.1.46). Catalysed by dTDP-glucose 4,6-dehydratase: rfbB (CYK25_002200).
3) dTDP-4-oxo-6-deoxy-D-glucose <=> dTDP-4-dehydro-beta-L-rhamnose (R06514, EC 5.1.3.13). Catalysed by dTDP-4-dehydrorhamnose 3,5-epimerase: rfbC (CYK25_002190).
4) dTDP-4-dehydro-beta-L-rhamnose => dTDP-L-rhamnose. Reaction R02777. No gene is listed for this step.

Further reactions:
  D-Glucose 1-phosphate <=> D-Glucose 6-phosphate (R08639, EC 5.4.2.2). Catalysed by phosphoglucomutase: pgm (CYK25_001300).
  myo-Inositol => 2,4,6/3,5-Pentahydroxycyclohexanone. myo-Inositol + NAD+ <=> 2,4,6/3,5-Pentahydroxycyclohexanone + NADH + H+ (R01183, EC 1.1.1.18). Catalysed by myo-inositol 2-dehydrogenase / D-chiro-inositol 1-dehydrogenase: CYK25_009500, iolG (CYK25_010070).

Compounds on the reference map, across all species:
D-Glucose; D-Glucose 6-phosphate; D-Glucose 1-phosphate; myo-Inositol; Streptomycin; dTDP-4-dehydro-beta-L-rhamnose; 2,4,6/3,5-Pentahydroxycyclohexanone; dTDP-glucose; Streptidine 6-phosphate; Streptomycin 6-phosphate; 1-Amino-1-deoxy-scyllo-inositol; Dihydrostreptomycin 6-phosphate; 1-Amino-1-deoxy-scyllo-inositol 4-phosphate; 1-Guanidino-1-deoxy-scyllo-inositol 4-phosphate; 1D-1-Guanidino-3-amino-1,3-dideoxy-scyllo-inositol; dTDP-L-rhamnose; dTDP-L-dihydrostreptose; 1D-myo-Inositol 3-phosphate; 1-Guanidino-1-deoxy-scyllo-inositol; 1D-1-Guanidino-1-deoxy-3-dehydro-scyllo-inositol; O-(1->4)-alpha-L-Dihydrostreptosyl-streptidine 6-phosphate; NDP-N-methyl-L-glucosamine; N1-Amidinostreptamine 6-phosphate; dTDP-4-oxo-6-deoxy-D-glucose

The pathway described above: Streptomycin biosynthesis - Varibaculum cambriense
KEGG pathway vcb00521
Class: Metabolism > Biosynthesis of other secondary metabolites

Streptomycin is an aminocyclitol-aminoglycoside antibiotic produced by Streptomyces griseus. Streptomycin consists of aminocyclitol (streptidine), 6-deoxyhexose (streptose), and N-methyl-L-glucosamine moieties, which are formed by independent biosynthetic pathways. All of the moieties are derived from D-glucose. The streptidine moiety is synthesized via myo-inositol, which is then oxidized at C-1 and transaminated to give scyllo-inosamine. After phosphorylation, the compound is transamidinated by arginine. The same procedure is repeated at the C-3 position. The streptose moiety is made from D-glucose via a dTDP-glucose pathway. The exact biosynthetic route for the N-methyl-L-glucosamine moiety is unknown, though the biosynthetic gene cluster have been proposed.

Drugs:
  Streptomycin (INN)

Related pathways:
  Polyketide sugar unit biosynthesis
